Regulon: 935111 targets
Species: Arabidopsis lyrata
Database: PlantRegMap
Method: promoter motif matches that lie in conserved elements or pass the FunTFBS conservation filter

Targets with a functional binding site (FunTFBS) (36):
313702, 315447, 317312, 327627, 333980, 337380, 345494, 470615, 470704, 478325, 482479, 482819, 484493, 486946, 487141, 488768, 489170, 489466, 490680, 493415, 888441, 891370, 903266, 906318, 907594,
913131, 913844, 926567, 928821, 930344, 930428, 938326, 947222, 948191, 950384, 951850

Targets with a motif in a conserved element (374):
311738, 311885, 313379, 313803, 314063, 314341, 314752, 315285, 317350, 317356, 319811, 320067, 320539, 322443, 322448, 323036, 323999, 324005, 324076, 324883, 325028, 325400, 325480, 326186, 326229,
326244, 328285, 328915, 329817, 329848, 330043, 330667, 331396, 331651, 332511, 332577, 333180, 339044, 340841, 343571, 346362, 348000, 349957, 352535, 352538, 355235, 358769, 358770, 358968, 470083,
470088, 470154, 470906, 471042, 471045, 471063, 471255, 471341, 471620, 471623, 471743, 471794, 472057, 472106, 472194, 472619, 472638, 472731, 472815, 472817, 474056, 474353, 474417, 474437, 474651,
474779, 475218, 475583, 475678, 475859, 475938, 476013, 476156, 476162, 476516, 476557, 476891, 477001, 477193, 477442, 477490, 477757, 477851, 477932, 478246, 478742, 478892, 479138, 479249, 479285,
479524, 479809, 479840, 480015, 480240, 480395, 480558, 480576, 480585, 480812, 481182, 481293, 481404, 481647, 482066, 482091, 482124, 482227, 482239, 482401, 482441, 482568, 482602, 482603, 482666,
482670, 482740, 482981, 482989, 483048, 483192, 483602, 483690, 483760, 483948, 483950, 484164, 484824, 484851, 485157, 485283, 485313, 485437, 485692, 485754, 486058, 486087, 486305, 486560, 486640,
487065, 487109, 487116, 487629, 487705, 487738, 487746, 488090, 488102, 488138, 488158, 488472, 488799, 489009, 489037, 489063, 489455, 490264, 490272, 490532, 490619, 491154, 491421, 491794, 491945,
492399, 492514, 492583, 492969, 492999, 493156, 494201, 494260, 494276, 495179, 495223, 495356, 495600, 495988, 496089, 496249, 496442, 496782, 496834, 496844, 496882, 497139, 497166, 497223, 497270,
887485, 887783, 888198, 888801, 888976, 889287, 890140, 891006, 893637, 894371, 894396, 895929, 895931, 896190, 896503, 899380, 899703, 900724, 901018, 901621, 902101, 902462, 904083, 904884, 904901,
905653, 906642, 907392, 907402, 907480, 908621, 908622, 909457, 909593, 911676, 912687, 913238, 914187, 914471, 915037, 915292, 915760, 915761, 916055, 916881, 918021, 918145, 919181, 919251, 919381,
919721, 920172, 920173, 920325, 920406, 920939, 921648, 922300, 922479, 922589, 922771, 922911, 922918, 923119, 923482, 923516, 923604, 923657, 923932, 924607, 926277, 926472, 926473, 926945, 927009,
927333, 927353, 927381, 927965, 928343, 928358, 928388, 928392, 928421, 928658, 929066, 929397, 929617, 929618, 931131, 931833, 934209, 934247, 934258, 934625, 934641, 934948, 935117, 935207, 935391,
935474, 935477, 935641, 935757, 935778, 935782, 936134, 936169, 937036, 937350, 937613, 937985, 937990, 938089, 938367, 938472, 938591, 938734, 938850, 938922, 939000, 939073, 939225, 939520, 939605,
940511, 940877, 941232, 941274, 941313, 941351, 941687, 941712, 941857, 942771, 942850, 942912, 943423, 943535, 943680, 943821, 944199, 944404, 944429, 944949, 945048, 945090, 945347, 945600, 945614,
945695, 945826, 946154, 946674, 946863, 946986, 947434, 947862, 948401, 948708, 949044, 949811, 950280, 950332, 950808, 950924, 950983, 951157, 951209, 951366, 951412, 951497, 951508, 951803
